Pathway: Vitamin B6 metabolism - Mammaliicoccus vitulinus
KEGG pathway mvt00750
Organism: Mammaliicoccus vitulinus (Prokaryotes > Bacteria > Bacilli > Mammaliicoccus)
Derived from the reference map by orthology, which does not show that the pathway is active here.
Class: Metabolism > Metabolism of cofactors and vitamins

## Reactions
- D-Ribose 5-phosphate + D-Glyceraldehyde 3-phosphate + L-Glutamine => Pyridoxal phosphate. D-Ribose 5-phosphate + D-Glyceraldehyde 3-phosphate + L-Glutamine <=> Pyridoxal phosphate + L-Glutamate + 3 H2O + Orthophosphate (R10089, EC 4.3.3.6). Catalysed by pyridoxal 5'-phosphate synthase pdxS subunit: pdxS (I6J10_11810); pyridoxal 5'-phosphate synthase pdxT subunit: pdxT (I6J10_11815).
- O-Phospho-4-hydroxy-L-threonine => 4-Hydroxy-L-threonine. O-Phospho-4-hydroxy-L-threonine + H2O <=> 4-Hydroxy-L-threonine + Orthophosphate (R05086, EC 4.2.3.1). Catalysed by threonine synthase: I6J10_04045.
- Pyridoxal => Pyridoxal phosphate. ATP + Pyridoxal <=> ADP + Pyridoxal phosphate (R00174, EC 2.7.1.35). Catalysed by pyridoxine kinase: thiD (I6J10_12075).
- Pyridoxine => Pyridoxine phosphate. ATP + Pyridoxine <=> ADP + Pyridoxine phosphate (R01909, EC 2.7.1.35). Catalysed by pyridoxine kinase: thiD.
- Pyridoxamine => Pyridoxamine phosphate. ATP + Pyridoxamine <=> ADP + Pyridoxamine phosphate (R02493, EC 2.7.1.35). Catalysed by pyridoxine kinase: thiD.

## Modules complete in this genome
- Pyridoxal phosphate biosynthesis, R5P + glyceraldehyde-3P + glutamine => pyridoxal-P (M00916)
